Protein export - Brevibacterium luteolum
KEGG pathway blut03060
Organism: Brevibacterium luteolum (Prokaryotes > Bacteria > Actinomycetota > Brevibacterium)
The steps and any description are KEGG's general ones. This genome's genes are matched to them by orthology.
Class: Genetic Information Processing > Folding, sorting and degradation

[Genes]
  secY (EW640_14485): preprotein translocase subunit SecY [K03076]
  secE (EW640_14265): preprotein translocase subunit SecE [K03073]
  secG (EW640_03105): preprotein translocase subunit SecG [K03075]
  secD (EW640_02575): protein translocase subunit SecD [K03072]
  secF (EW640_02580): protein translocase subunit SecF [K03074]
  EW640_02570: preprotein translocase subunit YajC [K03210]
  yidC (EW640_10405): membrane protein insertase YidC [K03217]
  EW640_03510: accessory Sec system translocase SecA2 [K03070; EC 7.4.2.8]
  secA (EW640_05785): preprotein translocase subunit SecA [K03070; EC 7.4.2.8]
  EW640_11580: accessory Sec system translocase SecA2 [K03070; EC 7.4.2.8]
  EW640_00765: signal recognition particle protein [K03106; EC 3.6.5.4]
  ffs (EW640_13150): signal recognition particle sRNA small type [K01983]
  ftsY (EW640_00760): signal recognition particle-docking protein FtsY [K03110]
  tatA (EW640_03495): Sec-independent protein translocase subunit TatA [K03116]
  EW640_05060: preprotein translocase subunit TatB [K03117]
  tatC (EW640_03500): twin-arginine translocase subunit TatC [K03118]
  lepB (EW640_00800): signal peptidase I [K03100; EC 3.4.21.89]
  lepB (EW640_00805): signal peptidase I [K03100; EC 3.4.21.89]
  EW640_02005: signal peptidase II [K03101; EC 3.4.23.36]
  EW640_14170: signal peptidase I [K13280; EC 3.4.21.89]
